Oxidative phosphorylation in Rhodoplanes elegans

Class: Energy metabolism. Proteins placed by automatic annotation (unreviewed entries).

Member: cytochrome-c oxidase (EC 7.1.1.9). Genes: ctaD (CH338_15135, A0A327KHV3), ccoN (CH338_12390, A0A327KJ61)
  4 Fe(II)-[cytochrome c] + O2 + 8 H(+)(in) = 4 Fe(III)-[cytochrome c] + 2 H2O + 4 H(+)(out) [RHEA:11436]
Other members. Genes: ccoP (CH338_12375, A0A327KK95)
